IMP biosynthesis via salvage pathway in Streptomyces boncukensis

Class: Purine metabolism. Proteins placed by automatic annotation (unreviewed entries).

Sub-pathway: IMP from hypoxanthine
Step 1 of 1: hypoxanthine phosphoribosyltransferase (EC 2.4.2.8). Genes: hpt (G5C65_33260, A0A6G4X8Y3)
  GMP + diphosphate = guanine + 5-phospho-alpha-D-ribose 1-diphosphate [RHEA:25424]
  IMP + diphosphate = hypoxanthine + 5-phospho-alpha-D-ribose 1-diphosphate [RHEA:17973]
